Isomerases: intramolecular transferases (EC 5.4) in the metabolic network rhea_MYCPN of Mycoplasma pneumoniae (strain ATCC 29342 / M129 / Subtype 1) (Mycoplasmoides pneumoniae)

- phosphoglycerate mutase (2,3-diphosphoglycerate-independent): (2R)-2-phosphoglycerate <=> (2R)-3-phosphoglycerate [generic compartment 1]. Genes: MP214. EC 5.4.2.12
- UDP-galactopyranose mutase: UDP-alpha-D-galactofuranose <=> UDP-alpha-D-galactose [generic compartment 1]. Genes: MP557. EC 5.4.99.9
- tRNA pseudouridine(38-40) synthase: uridine(38/39/40) in tRNA <=> pseudouridine(38/39/40) in tRNA [generic compartment 1]. Genes: MP635. EC 5.4.99.12
- phosphomannomutase: alpha-D-mannose 1-phosphate <=> alpha-D-mannose 6-phosphate [generic compartment 1]. Genes: MP088. EC 5.4.2.8
